L-lysine biosynthesis via AAA pathway in Candidatus Nitrosotenuis uzonensis

Class: Amino-acid biosynthesis. Proteins placed by automatic annotation (unreviewed entries).

Sub-pathway: L-lysine from L-alpha-aminoadipate (Thermus route)
Step 2 of 5: [amino-group carrier protein]-L-2-aminoadipate 6-kinase (EC 2.7.2.17); [amino-group carrier protein]-L-glutamate 6-kinase (EC 2.7.2.19). Genes: argB (NITUZ_40177, V6ATG7)
  [amino-group carrier protein]-C-terminal-N-(1,4-dicarboxybutan-1-yl)-L-glutamine + ATP = [amino-group carrier protein]-C-terminal-N-(1-carboxy-5-phosphooxy-5-oxopentan-1-yl)-L-glutamine + ADP [RHEA:41944]
  [amino-group carrier protein]-C-terminal-gamma-(L-glutamyl)-L-glutamate + ATP = [amino-group carrier protein]-C-terminal-gamma-(5-phospho-L-glutamyl)-L-glutamate + ADP [RHEA:52632]
Step 3 of 5: [amino-group carrier protein]-6-phospho-L-2-aminoadipate reductase (EC 1.2.1.103); [amino-group carrier protein]-5-phospho-L-glutamate reductase (EC 1.2.1.106). Genes: argC (NITUZ_40176, V6AU07)
  [amino-group carrier protein]-C-terminal-N-(1-carboxy-5-oxopentan-1-yl)-L-glutamine + phosphate + NADP(+) = [amino-group carrier protein]-C-terminal-N-(1-carboxy-5-phosphooxy-5-oxopentan-1-yl)-L-glutamine + NADPH + H(+) [RHEA:41948]
  [amino-group carrier protein]-C-terminal-gamma-(L-glutamyl-5-semialdehyde)-L-glutamate + phosphate + NADP(+) = [amino-group carrier protein]-C-terminal-gamma-(5-phospho-L-glutamyl)-L-glutamate + NADPH + H(+) [RHEA:52668]
Step 4 of 5: [amino group carrier protein]-gamma-(L-lysyl)-L-glutamate aminotransferase (EC 2.6.1.118); [amino-group carrier protein]-gamma-(L-ornithyl)-L-glutamate aminotransferase (EC 2.6.1.124). Genes: argD (NITUZ_40178, V6ATP2)
  [amino-group carrier protein]-C-terminal-gamma-(L-lysyl)-L-glutamate + 2-oxoglutarate = [amino-group carrier protein]-C-terminal-N-(1-carboxy-5-oxopentan-1-yl)-L-glutamine + L-glutamate [RHEA:41952]
  [amino-group carrier protein]-C-terminal-gamma-(L-ornithyl)-L-glutamate + 2-oxoglutarate = [amino-group carrier protein]-C-terminal-gamma-(L-glutamyl-5-semialdehyde)-L-glutamate + L-glutamate [RHEA:52672]
Step 5 of 5: [amino group carrier protein]-lysine hydrolase (EC 3.5.1.130); [amino group carrier protein]-ornithine hydrolase (EC 3.5.1.132). Genes: lysK (NITUZ_40183, V6ATP7)
  [amino-group carrier protein]-C-terminal-gamma-(L-lysyl)-L-glutamate + H2O = [amino-group carrier protein]-C-terminal-L-glutamate + L-lysine [RHEA:48684]
  [amino-group carrier protein]-C-terminal-gamma-(L-ornithyl)-L-glutamate + H2O = [amino-group carrier protein]-C-terminal-L-glutamate + L-ornithine [RHEA:52676]
